Organism: Sulfurisphaera tokodaii 7, genome GCF_000011205.1 (Crenarchaeota); 9 of 11 orthologous groups of one pathway present.

- PrsA, Phosphoribosylpyrophosphate synthetase (COG0462; EC 2.7.6.1): STK_RS05220 (WP_010978942.1, 291 aa)
- HisG, ATP phosphoribosyltransferase (COG0040; EC 2.4.2.17): STK_RS08175 (WP_052846572.1, 285 aa)
- HisI2, Phosphoribosyl-ATP pyrophosphohydrolase (COG0140; EC 3.6.1.31): STK_RS08200 (WP_052846573.1, 94 aa)
- HisI1, Phosphoribosyl-AMP cyclohydrolase (COG0139; EC 3.5.4.19): STK_RS08210 (WP_052846970.1, 118 aa)
- HisA, Phosphoribosylformimino-5-aminoimidazole carboxamide ribonucleotide (ProFAR) isomerase (COG0106; EC 5.3.1.16): STK_RS08180 (WP_010979509.1, 230 aa)
- HisF, Imidazole glycerol-phosphate, synthase subunit (COG0107; EC 4.3.2.10): STK_RS08190 (WP_010979511.1, 249 aa)
- HisH, Imidazole glycerol-phosphate synthase, glutamine amidotransferase subunit (COG0118; EC 4.3.2.10): STK_RS08205 (WP_052846574.1, 196 aa)
- HisB2, Imidazole glycerol-phosphate dehydratase (COG0131; EC 4.2.1.19): STK_RS08185 (WP_010979510.1, 194 aa)
- HisD, Histidinol dehydrogenase (COG0141; EC 1.1.1.23): STK_RS08195 (WP_010979512.1, 394 aa)
Not found in this genome: HisB1/GmhB (COG0241), HIS2 (COG1387)

Pathway or system: Histidine biosynthesis.
